Ubiquinone and other terpenoid-quinone biosynthesis in Flavonifractor plautii ERR2221213
Subsystem of AGORA2 Flavonifractor plautii ERR2221213, a genome-scale metabolic model of Flavonifractor plautii ERR2221213, version 2.01. It holds 14 reactions and 1 gene.

1. Chorismate pyruvate lyase (CHRPL), EC 4.1.3.40
   chorismate => 4-hydroxybenzoate + Pyruvate  (cytosol)
   MetaNetX MNXR1161

2. Hydroxybenzoate octaprenyltransferase (HBZOPT), EC 2.5.1.39
   4-hydroxybenzoate + all-trans-Octaprenyl diphosphate => 3-Octaprenyl-4-hydroxybenzoate + Diphosphate  (cytosol)
   MetaNetX MNXR55621

3. Octaprenyl-hydroxybenzoate decarboxylase (OPHBDC), EC 4.1.1.-
   3-Octaprenyl-4-hydroxybenzoate + H+ => 2-Octaprenylphenol + CO2  (cytosol)
   MetaNetX MNXR3978

4. 2-Octaprenylphenol hydroxylase (anaerobic) (OPHHX3)
   2-Octaprenylphenol + 2 ATP + 3 H2O + NAD+ => 2-Octaprenyl-6-hydroxyphenol + 2 ADP + 3 H+ + NADH + 2 phosphate  (cytosol)
   MetaNetX MNXR3981

5. 2-octaprenyl-6-hydroxyphenol methylase (OHPHM), EC 2.1.1.222, 2.1.1.64
   2-Octaprenyl-6-hydroxyphenol + S-Adenosyl-L-methionine => 2-Octaprenyl-6-methoxyphenol + S-Adenosyl-L-homocysteine + H+  (cytosol)
   MetaNetX MNXR3953

6. 2-octaprenyl-6-methoxyphenol hydroxylase (anaerobic) (OMPHHX3), EC 1.14.13.-
   2-Octaprenyl-6-methoxyphenol + 2 ATP + 3 H2O + NAD+ => 2-Octaprenyl-6-methoxy-1,4-benzoquinol + 2 ADP + 3 H+ + NADH + 2 phosphate  (cytosol)

7. 2-Octaprenyl-6-methoxy-benzoquinol methylase (OMBZLM), EC 2.1.1.201
   2-Octaprenyl-6-methoxy-1,4-benzoquinol + S-Adenosyl-L-methionine => 2-Octaprenyl-3-methyl-6-methoxy- 1,4-benzoquinol + S-Adenosyl-L-homocysteine + H+  (cytosol)
   MetaNetX MNXR69584

8. 2-Octaprenyl-3-methyl-6-methoxy-1,4-benzoquinol hydroxylase (anaerobic) (OMMBLHX3), EC 1.14.13.-
   2-Octaprenyl-3-methyl-6-methoxy- 1,4-benzoquinol + 2 ATP + 3 H2O + NAD+ => 2-Octaprenyl-3-methyl-5-hydroxy-6-methoxy-1,4-benzoquinol + 2 ADP + 3 H+ + NADH + 2 phosphate  (cytosol)
   MetaNetX MNXR69587

9. 3-Dimethylubiquinonol 3-methyltransferase (DMQMT), EC 2.1.1.64
   2-Octaprenyl-3-methyl-5-hydroxy-6-methoxy-1,4-benzoquinol + S-Adenosyl-L-methionine => S-Adenosyl-L-homocysteine + H+ + Ubiquinol-8  (cytosol)
   MetaNetX MNXR1632

10. S-adenosylmethione:2-demthylmenaquinone methyltransferase (menaquinone 7), reversed (AMMQT7rev), EC 2.1.1.163
   S-Adenosyl-L-homocysteine + H+ + Menaquinone 7 => 2-Demethylmenaquinone 7 + S-Adenosyl-L-methionine  (cytosol)
   MetaNetX MNXR81103

11. 1,4-dihydroxy-2-naphthoate polyprenyltransferase (DHNAOT7), EC 2.5.1.74
   2-Demethylmenaquinone 7 + CO2 + NADH + Diphosphate => 1,4-Dihydroxy-2-naphthoate + all-trans-Heptaprenyl diphosphate + NAD+  (cytosol)
   MetaNetX MNXR79883

12. 1,4-dihydroxy-2-naphthoate octaprenyltransferase (DHNAOT4), EC 2.5.1.74
   1,4-Dihydroxy-2-naphthoate + H+ + all-trans-Octaprenyl diphosphate => 2-Demethylmenaquinol 8 + CO2 + Diphosphate  (cytosol)
   MetaNetX MNXR55224

13. S-adenosylmethione:2-demthylmenaquinone methyltransferase (menaquinone 8) (AMMQT8)
   2-Demethylmenaquinone 8 + S-Adenosyl-L-methionine => S-Adenosyl-L-homocysteine + H+ + Menaquinone 8  (cytosol)
   Genes: ERR2221213.contigs.RAST.CDS.3894

14. 2-heptaprenyl-1,4-naphthoquinone methyltransferase (EC 2.1.1.163) (PHYQS), EC 2.1.1.-
   S-Adenosyl-L-methionine + Demethylphylloquinone <=> S-Adenosyl-L-homocysteine + H+ + phylloquinone  (cytosol)
   Genes: ERR2221213.contigs.RAST.CDS.3894
   MetaNetX MNXR74897